Organism: Brassica oleracea var. oleracea
Source: Boleracea_oleraceaCyc enzyme list, placed on PMN pathways by enzyme name (computationally predicted pathway/genome database)

Steps:
1. all holo-acyl carrier proteins + H2O => 4'-phosphopantetheine + all apo-acyl carrier proteins + H+ (EC 3.1.4.14)
   no enzyme is linked to this step in the database
   follows step 2
2. all apo-acyl carrier proteins + coenzyme A => adenosine 3',5'-bisphosphate + all holo-acyl carrier proteins + H+ (EC 2.7.8.7)
   enzyme: holo-[acyl-carrier-protein] synthase, encoded by Bo6g051520, Bo5g136540, Bo7g021370, Bo4g096470, Bo5g127220, Bo00795s020

Genes (6): Bo6g051520, Bo5g136540, Bo7g021370, Bo4g096470, Bo5g127220, Bo00795s020

This is the pathway acyl carrier protein metabolism

Identifier: PWY-6012
Synonyms: [acp] metabolism; ACP metabolism
Pathway class: Protein Modification
Evidence in the reference record: experimental

Summary (from the reference record of this pathway):
All polyketide synthases, fatty-acid synthases and non-ribosomal peptide synthases require post-translational modification of their constituent acyl-carrier-protein (ACP) domains to become catalytically active. The inactive apo-proteins are converted into their active holo-forms by transfer of the 4'-phosphopantetheine moiety of coenzyme A to the side chain hydroxy group of a conserved serine residue in each ACP domain. The human 4'-phosphopantetheinyl transferase enzyme can activate both the ACP domain of the human cytosolic multifunctional fatty acid synthase and that associated with human mitochondria as well as peptidyl-carrier and acyl-carrier proteins from prokaryotes [PMID 12815048]. In yeast, on the other hand, three different enzymes catalyze the activation of different ACP proteins. Removal of the 4-phosphopantetheinyl moiety from holo-ACP is carried out by EC 3.1.4.14, acyl carrier protein phosphodiesterase. The enzyme from E. coli has been characterized, and found not to be essential for growth. Its physiological role of is unknown [PMID 16107329].
